Protein lipoylation via endogenous pathway in Odoribacter laneus YIT 12061

Class: Protein modification. Proteins placed by automatic annotation (unreviewed entries).

Sub-pathway: protein N(6)-(lipoyl)lysine from octanoyl-[acyl-carrier-protein]
Step 1 of 2: lipoyl(octanoyl) transferase (EC 2.3.1.181). Genes: lipB (HMPREF9449_01024, H1DFI8)
  octanoyl-[ACP] + L-lysyl-[protein] = N(6)-octanoyl-L-lysyl-[protein] + holo-[ACP] + H(+) [RHEA:17665]
Step 2 of 2: lipoyl synthase (EC 2.8.1.8). Genes: lipA (HMPREF9449_01025, H1DFI9)
  [[Fe-S] cluster scaffold protein carrying a second [4Fe-4S](2+) cluster] + N(6)-octanoyl-L-lysyl-[protein] + 2 oxidized [2Fe-2S]-[ferredoxin] + 2 S-adenosyl-L-methionine + 4 H(+) = [[Fe-S] cluster scaffold protein] + N(6)-[(R)-dihydrolipoyl]-L-lysyl-[protein] + 4 Fe(3+) + 2 hydrogen sulfide + 2 5'-deoxyadenosine + 2 L-methionine + 2 reduced [2Fe-2S]-[ferredoxin] [RHEA:16585]
